A KEGG organism pathway
Organism: Paenibacillus woosongensis (Prokaryotes > Bacteria > Bacilli > Paenibacillus)
Genes are placed on KEGG's reference pathway by orthology. The organism may not use every step.

Reactions:
  L-Tyrosine => L-Tyrosyl-tRNA(Tyr). ATP + L-Tyrosine + tRNA(Tyr) <=> AMP + Diphosphate + L-Tyrosyl-tRNA(Tyr) (R02918, EC 6.1.1.1). Catalysed by tyrosyl-tRNA synthetase: tyrS (QNH46_06250).
  L-Alanine => L-Alanyl-tRNA. ATP + L-Alanine + tRNA(Ala) <=> AMP + Diphosphate + L-Alanyl-tRNA (R03038, EC 6.1.1.7). Catalysed by alanyl-tRNA synthetase: alaS (QNH46_18040).
  L-Arginine => L-Arginyl-tRNA(Arg). ATP + L-Arginine + tRNA(Arg) <=> AMP + Diphosphate + L-Arginyl-tRNA(Arg) (R03646, EC 6.1.1.19). Catalysed by arginyl-tRNA synthetase: argS (QNH46_00565), QNH46_18675.
  L-Asparagine => L-Asparaginyl-tRNA(Asn). ATP + L-Asparagine + tRNA(Asn) <=> AMP + Diphosphate + L-Asparaginyl-tRNA(Asn) (R03648, EC 6.1.1.22). Catalysed by asparaginyl-tRNA synthetase: asnS (QNH46_14280).
  L-Asparaginyl-tRNA(Asn) => L-Aspartyl-tRNA(Asn). L-Asparaginyl-tRNA(Asn) + L-Glutamate + Orthophosphate + ADP <=> L-Aspartyl-tRNA(Asn) + L-Glutamine + ATP + H2O (R04212, EC 6.3.5.6). Catalysed by aspartyl-tRNA(Asn)/glutamyl-tRNA(Gln) amidotransferase subunit A: gatA (QNH46_20370); aspartyl-tRNA(Asn)/glutamyl-tRNA(Gln) amidotransferase subunit B: gatB (QNH46_20365); aspartyl-tRNA(Asn)/glutamyl-tRNA(Gln) amidotransferase subunit C: gatC (QNH46_20375).
  L-Cysteine => L-Cysteinyl-tRNA(Cys). ATP + L-Cysteine + tRNA(Cys) <=> AMP + Diphosphate + L-Cysteinyl-tRNA(Cys) (R03650, EC 6.1.1.16). Catalysed by cysteinyl-tRNA synthetase: cysS (QNH46_21655).
  L-Glutamate => L-Glutamyl-tRNA(Gln). ATP + L-Glutamate + tRNA(Gln) <=> AMP + Diphosphate + L-Glutamyl-tRNA(Gln) (R03651, EC 6.1.1.24). Catalysed by nondiscriminating glutamyl-tRNA synthetase: gltX (QNH46_21665).
  L-Glutamine => Glutaminyl-tRNA. ATP + L-Glutamine + tRNA(Gln) <=> AMP + Diphosphate + Glutaminyl-tRNA (R03652, EC 6.1.1.18). Catalysed by glutaminyl-tRNA synthetase: QNH46_22580.
  Glutaminyl-tRNA => L-Glutamyl-tRNA(Gln). Glutaminyl-tRNA + L-Glutamate + Orthophosphate + ADP <=> L-Glutamyl-tRNA(Gln) + L-Glutamine + ATP + H2O (R03905, EC 6.3.5.7). Catalysed by aspartyl-tRNA(Asn)/glutamyl-tRNA(Gln) amidotransferase subunit A: gatA; aspartyl-tRNA(Asn)/glutamyl-tRNA(Gln) amidotransferase subunit B: gatB; aspartyl-tRNA(Asn)/glutamyl-tRNA(Gln) amidotransferase subunit C: gatC.
  Glycine => Glycyl-tRNA(Gly). ATP + Glycine + tRNA(Gly) <=> AMP + Diphosphate + Glycyl-tRNA(Gly) (R03654, EC 6.1.1.14). Catalysed by glycyl-tRNA synthetase alpha chain: glyQ (QNH46_16360); glycyl-tRNA synthetase beta chain: glyS (QNH46_16355).
  L-Histidine => L-Histidyl-tRNA(His). ATP + L-Histidine + tRNA(His) <=> AMP + Diphosphate + L-Histidyl-tRNA(His) (R03655, EC 6.1.1.21). Catalysed by histidyl-tRNA synthetase: hisS (QNH46_18160).
  L-Isoleucine => L-Isoleucyl-tRNA(Ile). ATP + L-Isoleucine + tRNA(Ile) <=> AMP + Diphosphate + L-Isoleucyl-tRNA(Ile) (R03656, EC 6.1.1.5). Catalysed by isoleucyl-tRNA synthetase: ileS (QNH46_16045).
  L-Leucine => L-Leucyl-tRNA. ATP + L-Leucine + tRNA(Leu) <=> AMP + Diphosphate + L-Leucyl-tRNA (R03657, EC 6.1.1.4). Catalysed by leucyl-tRNA synthetase: leuS (QNH46_16665).
  L-Lysine => L-Lysyl-tRNA. ATP + L-Lysine + tRNA(Lys) <=> AMP + Diphosphate + L-Lysyl-tRNA (R03658, EC 6.1.1.6). Catalysed by lysyl-tRNA synthetase, class II: lysS (QNH46_00380).
  L-Methionine => L-Methionyl-tRNA. ATP + L-Methionine + tRNA(Met) <=> AMP + Diphosphate + L-Methionyl-tRNA (R03659, EC 6.1.1.10). Catalysed by methionyl-tRNA synthetase: metG (QNH46_15155).
  L-Methionyl-tRNA + 10-Formyltetrahydrofolate <=> Tetrahydrofolate + N-Formylmethionyl-tRNA (R03940, EC 2.1.2.9). Catalysed by methionyl-tRNA formyltransferase: fmt (QNH46_15450).
  L-Phenylalanine => L-Phenylalanyl-tRNA(Phe). ATP + L-Phenylalanine + tRNA(Phe) <=> AMP + Diphosphate + L-Phenylalanyl-tRNA(Phe) (R03660, EC 6.1.1.20). Catalysed by phenylalanyl-tRNA synthetase alpha chain: pheS (QNH46_07975); phenylalanyl-tRNA synthetase beta chain: pheT (QNH46_07980).
  L-Proline => L-Prolyl-tRNA(Pro). ATP + L-Proline + tRNA(Pro) <=> AMP + Diphosphate + L-Prolyl-tRNA(Pro) (R03661, EC 6.1.1.15). Catalysed by prolyl-tRNA synthetase: proS (QNH46_11015), QNH46_12175.
  L-Serine => L-Seryl-tRNA(Ser). ATP + L-Serine + tRNA(Ser) <=> AMP + Diphosphate + L-Seryl-tRNA(Ser) (R03662, EC 6.1.1.11). Catalysed by seryl-tRNA synthetase: serS (QNH46_00435).
  L-Threonine => L-Threonyl-tRNA(Thr). ATP + L-Threonine + tRNA(Thr) <=> AMP + Diphosphate + L-Threonyl-tRNA(Thr) (R03663, EC 6.1.1.3). Catalysed by threonyl-tRNA synthetase: thrS (QNH46_08115).
  L-Tryptophan => L-Tryptophanyl-tRNA(Trp). ATP + L-Tryptophan + tRNA(Trp) <=> AMP + Diphosphate + L-Tryptophanyl-tRNA(Trp) (R03664, EC 6.1.1.2). Catalysed by tryptophanyl-tRNA synthetase: trpS (QNH46_19950).
  L-Valine => L-Valyl-tRNA(Val). ATP + L-Valine + tRNA(Val) <=> AMP + Diphosphate + L-Valyl-tRNA(Val) (R03665, EC 6.1.1.9). Catalysed by valyl-tRNA synthetase: QNH46_18510.
  L-Aspartate => L-Aspartyl-tRNA(Asp). tRNA(Asp) + L-Aspartate + ATP <=> L-Aspartyl-tRNA(Asp) + Diphosphate + AMP (R05577, EC 6.1.1.12). Catalysed by aspartyl-tRNA synthetase: aspS (QNH46_18150).
  L-Glutamate => L-Glutamyl-tRNA(Glu). tRNA(Glu) + L-Glutamate + ATP <=> L-Glutamyl-tRNA(Glu) + Diphosphate + AMP (R05578, EC 6.1.1.24). Catalysed by nondiscriminating glutamyl-tRNA synthetase: gltX.
  L-Serine => L-Seryl-tRNA(Sec). ATP + L-Serine + tRNA(Sec) <=> AMP + Diphosphate + L-Seryl-tRNA(Sec) (R08218, EC 6.1.1.11). Catalysed by seryl-tRNA synthetase: serS.
  L-Seryl-tRNA(Sec) => L-Selenocysteinyl-tRNA(Sec). L-Seryl-tRNA(Sec) + Selenophosphoric acid <=> L-Selenocysteinyl-tRNA(Sec) + Orthophosphate (R08219, EC 2.9.1.1). Catalysed by L-seryl-tRNA(Ser) seleniumtransferase: QNH46_08590.

This pathway is Aminoacyl-tRNA biosynthesis - Paenibacillus woosongensis.
KEGG pathway pwn00970
Class: Genetic Information Processing > Translation
